Organism: Prasinoderma coloniale
Source: MapMan bin assignment (PLAZA 5.0)

Genes assigned to this bin (2):
- PRCOL_00007287
- PRCOL_00002739

MapMan bin: Coenzyme metabolism > phylloquinone biosynthesis > 1,4-dihydroxy-2-naphtoate-phytyltransferase (MenA/ABC4)
Identifier: 7.14.7
Parent bin: Coenzyme metabolism > phylloquinone biosynthesis
